Glycolysis / Gluconeogenesis - Mucilaginibacter sp. cycad4
KEGG pathway muy00010
Organism: Mucilaginibacter sp. cycad4 (Prokaryotes > Bacteria > Bacteroidota > Mucilaginibacter)
Projected from a reference pathway through KEGG orthologs, so not all of it need apply to this organism.
Class: Metabolism > Carbohydrate metabolism

Glycolysis (Embden-Meyerhof pathway), glucose => pyruvate (module M00001, complete in this genome)
1) alpha-D-Glucose => alpha-D-Glucose 6-phosphate. ATP + alpha-D-Glucose <=> ADP + alpha-D-Glucose 6-phosphate (R01786, EC 2.7.1.2). Catalysed by glucokinase: SNE26_12370. Alternatively: Polyphosphate + alpha-D-Glucose <=> Polyphosphate + alpha-D-Glucose 6-phosphate (R02189, EC 2.7.1.63). Catalysed by polyphosphate glucokinase: SNE26_24800.
2) alpha-D-Glucose 6-phosphate <=> D-Fructose 6-phosphate (R13199, EC 5.3.1.9). Catalysed by glucose-6-phosphate isomerase: pgi (SNE26_19260).
3) D-Fructose 6-phosphate => D-Fructose 1,6-bisphosphate. ATP + D-Fructose 6-phosphate <=> ADP + D-Fructose 1,6-bisphosphate (R00756, EC 2.7.1.11). Catalysed by 6-phosphofructokinase 1: pfkA (SNE26_02155), pfkA (SNE26_25290).
4) D-Fructose 1,6-bisphosphate <=> Glycerone phosphate + D-Glyceraldehyde 3-phosphate (R01068, EC 4.1.2.13). Catalysed by fructose-bisphosphate aldolase, class I: SNE26_12720; fructose-bisphosphate aldolase, class II: fbaA (SNE26_05765).
5) Glycerone phosphate <=> D-Glyceraldehyde 3-phosphate. D-Glyceraldehyde 3-phosphate <=> Glycerone phosphate (R01015, EC 5.3.1.1). Catalysed by triosephosphate isomerase (TIM): tpiA (SNE26_12205).
6) D-Glyceraldehyde 3-phosphate <=> 3-Phospho-D-glyceroyl phosphate. D-Glyceraldehyde 3-phosphate + Orthophosphate + NAD+ <=> 3-Phospho-D-glyceroyl phosphate + NADH + H+ (R01061, EC 1.2.1.12). Catalysed by glyceraldehyde 3-phosphate dehydrogenase (phosphorylating): gap (SNE26_02145), SNE26_06740, gap (SNE26_18945), gap (SNE26_24445).
7) 3-Phospho-D-glyceroyl phosphate <=> 3-Phospho-D-glycerate. ATP + 3-Phospho-D-glycerate <=> ADP + 3-Phospho-D-glyceroyl phosphate (R01512, EC 2.7.2.3). Catalysed by phosphoglycerate kinase: SNE26_18935.
8) 3-Phospho-D-glycerate <=> 2-Phospho-D-glycerate. 2-Phospho-D-glycerate <=> 3-Phospho-D-glycerate (R01518, EC 5.4.2.11, 5.4.2.12). Catalysed by 2,3-bisphosphoglycerate-dependent phosphoglycerate mutase: gpmA (SNE26_08555); 2,3-bisphosphoglycerate-independent phosphoglycerate mutase: gpmI (SNE26_00970).
9) 2-Phospho-D-glycerate <=> Phosphoenolpyruvate. 2-Phospho-D-glycerate <=> Phosphoenolpyruvate + H2O (R00658, EC 4.2.1.11). Catalysed by enolase 1/2/3: eno (SNE26_18270).
10) Phosphoenolpyruvate => Pyruvate. ATP + Pyruvate <=> ADP + Phosphoenolpyruvate (R00200, EC 2.7.1.40). Catalysed by pyruvate kinase: pyk (SNE26_20935).

Pyruvate oxidation, pyruvate => acetyl-CoA (module M00307, complete in this genome)
1) Pyruvate + Thiamin diphosphate => 2-(alpha-Hydroxyethyl)thiamine diphosphate. Pyruvate + Thiamin diphosphate <=> 2-(alpha-Hydroxyethyl)thiamine diphosphate + CO2 (R00014, EC 1.2.4.1). Catalysed by pyruvate dehydrogenase E1 component subunit alpha: pdhA (SNE26_25755); pyruvate dehydrogenase E1 component subunit beta: SNE26_25590.
2) 2-(alpha-Hydroxyethyl)thiamine diphosphate + Enzyme N6-(lipoyl)lysine <=> [Dihydrolipoyllysine-residue acetyltransferase] S-acetyldihydrolipoyllysine + Thiamin diphosphate (R03270, EC 1.2.4.1). Catalysed by pyruvate dehydrogenase E1 component subunit alpha: pdhA; pyruvate dehydrogenase E1 component subunit beta: SNE26_25590.
3) [Dihydrolipoyllysine-residue acetyltransferase] S-acetyldihydrolipoyllysine <=> Acetyl-CoA + Enzyme N6-(dihydrolipoyl)lysine. Acetyl-CoA + Enzyme N6-(dihydrolipoyl)lysine <=> CoA + [Dihydrolipoyllysine-residue acetyltransferase] S-acetyldihydrolipoyllysine (R02569, EC 2.3.1.12). Catalysed by pyruvate dehydrogenase E2 component (dihydrolipoyllysine-residue acetyltransferase): SNE26_25760.
  Alternative to steps 1-3: Pyruvate => Acetyl-CoA. Pyruvate + CoA + NAD+ <=> Acetyl-CoA + CO2 + NADH + H+ (R00209, EC 1.2.1.104). Catalysed by pyruvate dehydrogenase E1 component subunit alpha: pdhA; pyruvate dehydrogenase E1 component subunit beta: SNE26_25590; dihydrolipoyl dehydrogenase: lpdA (SNE26_03320), lpdA (SNE26_27750); pyruvate dehydrogenase E2 component (dihydrolipoyllysine-residue acetyltransferase): SNE26_25760.
4) Enzyme N6-(dihydrolipoyl)lysine <=> Enzyme N6-(lipoyl)lysine. Enzyme N6-(dihydrolipoyl)lysine + NAD+ <=> Enzyme N6-(lipoyl)lysine + NADH + H+ (R07618, EC 1.8.1.4). Catalysed by dihydrolipoyl dehydrogenase: lpdA.

Further reactions
  D-Fructose 1,6-bisphosphate => D-Fructose 6-phosphate. D-Fructose 1,6-bisphosphate + H2O <=> D-Fructose 6-phosphate + Orthophosphate (R00762, EC 3.1.3.11). Catalysed by fructose-1,6-bisphosphatase I: fbp (SNE26_01395), fbp (SNE26_05375), fbp (SNE26_15485).
  alpha-D-Glucose <=> beta-D-Glucose (R01602, EC 5.1.3.3). Catalysed by aldose 1-epimerase: SNE26_04105, SNE26_17230, SNE26_18050.
  beta-D-Glucose => beta-D-Glucose 6-phosphate. ATP + beta-D-Glucose <=> ADP + beta-D-Glucose 6-phosphate (R01600, EC 2.7.1.2). Catalysed by glucokinase: SNE26_12370.
  beta-D-Glucose => beta-D-Glucose 6-phosphate. Polyphosphate + beta-D-Glucose <=> Polyphosphate + beta-D-Glucose 6-phosphate (R02187, EC 2.7.1.63). Catalysed by polyphosphate glucokinase: SNE26_24800.
  alpha-D-Glucose 6-phosphate <=> beta-D-Glucose 6-phosphate (R02739, EC 5.3.1.9). Catalysed by glucose-6-phosphate isomerase: pgi.
  alpha-D-Glucose 6-phosphate <=> beta-D-Fructose 6-phosphate (R02740, EC 5.3.1.9). Catalysed by glucose-6-phosphate isomerase: pgi.
  D-Glyceraldehyde 3-phosphate => 3-Phospho-D-glycerate. D-Glyceraldehyde 3-phosphate + NADP+ + H2O <=> 3-Phospho-D-glycerate + NADPH + H+ (R01058, EC 1.2.1.9). Catalysed by glyceraldehyde-3-phosphate dehydrogenase (NADP+): SNE26_19855.
  Pyruvate <=> Phosphoenolpyruvate. ATP + Pyruvate + H2O <=> AMP + Phosphoenolpyruvate + Orthophosphate (R00199, EC 2.7.9.2). Catalysed by pyruvate, water dikinase: ppsA (SNE26_01390).
  Acetate => Acetyl-CoA. ATP + Acetate + CoA <=> AMP + Diphosphate + Acetyl-CoA (R00235, EC 6.2.1.1). Catalysed by acetyl-CoA synthetase: acs (SNE26_24725).
  Acetaldehyde <=> Acetate. Acetaldehyde + NADP+ + H2O <=> Acetate + NADPH + H+ (R00711, EC 1.2.1.-). Catalysed by aldehyde dehydrogenase: SNE26_11765.
  Ethanol <=> Acetaldehyde. Ethanol + NADP+ <=> Acetaldehyde + NADPH + H+ (R00746, EC 1.1.1.2). Catalysed by alcohol dehydrogenase (NADP+): SNE26_14090.
  Ethanol <=> Acetaldehyde. Ethanol + NAD+ <=> Acetaldehyde + NADH + H+ (R00754, EC 1.1.1.1). Catalysed by alcohol dehydrogenase, propanol-preferring: adhP (SNE26_02585).
  D-Glucose 1-phosphate => alpha-D-Glucose. D-Glucose 1-phosphate + H2O <=> alpha-D-Glucose + Orthophosphate (R00947, EC 3.1.3.10). Catalysed by glucose-1-phosphatase: SNE26_07850.
  D-Glucose 1-phosphate <=> alpha-D-Glucose 6-phosphate (R00959, EC 5.4.2.2). Catalysed by phosphoglucomutase: SNE26_07035.

Other genes on the map
  SNE26_25095

Modules complete in this genome
  Glycolysis, core module involving three-carbon compounds (M00002)
  Glycolysis (Embden-Meyerhof pathway), glucose => pyruvate (M00001)
  Pyruvate oxidation, pyruvate => acetyl-CoA (M00307)
